6-hydroxymethyl-dihydropterin diphosphate biosynthesis III (Chlamydia) in Laminaria digitata
Subsystem of phaeogem Laminaria digitata MALE, a genome-scale metabolic model of Laminaria digitata. It holds 3 reactions and 20 genes.

1. GTP 7,8-8,9-dihydrolase (pyrophosphate-forming) (GTP-CYCLOHYDRO-II-RXN)
   4 H2O + GTP => 3 H+ + 2 phosphate + 2,5-diamino-6-(5-phospho-D-ribosylamino)pyrimidin-4(3H)-one + formate  (cytosol)
   Genes: (L_digitata_M_contig38008_1_1) or (L_digitata_M_contig67244_1_1) or (L_digitata_M_contig47912_2_1 and L_digitata_M_contig115252_1_1 and L_digitata_M_contig133593_1_1 and L_digitata_M_contig62746_3_1 and L_digitata_M_contig135756_1_1 and L_digitata_M_contig85958_1_1) or (L_digitata_M_contig68411_1_1) or (L_digitata_M_contig38008_1_1 and L_digitata_M_contig101780_1_1) or (L_digitata_M_contig47912_2_1) or (L_digitata_M_contig116270_1_1 and L_digitata_M_contig62746_2_1 and L_digitata_M_contig121967_1_1) or (L_digitata_M_contig4986_1_1) or (L_digitata_M_contig101780_1_1) or (L_digitata_M_contig107948_1_1) or (L_digitata_M_contig67619_1_1) or (L_digitata_M_contig146443_1_1) or (L_digitata_M_contig118756_1_1)

2. 2-Amino-4-hydroxy-6-(D-erythro-1,2,3-trihydroxypropyl)-7,8- (H2NEOPTERINALDOL-RXN)
   D-erythro-7,8-dihydroneopterin => glycolaldehyde + 6-(hydroxymethyl)-7,8-dihydropterin  (cytosol)
   Genes: (L_digitata_M_contig5997_1_1) or (L_digitata_M_contig123593_1_1)

3. ATP:2-amino-4-hydroxy-6-hydroxymethyl-7,8-dihydropteridine (H2PTERIDINEPYROPHOSPHOKIN-RXN)
   6-(hydroxymethyl)-7,8-dihydropterin + ATP => H+ + (7,8-dihydropterin-6-yl)methyl diphosphate + AMP  (cytosol)
   Genes: (L_digitata_M_contig5997_1_1) or (L_digitata_M_contig123593_1_1)